menaquinol-12 biosynthesis in Corynebacterium pseudopelargi
Subsystem of Corynebacterium-Pseudopelargi (paromita98/RECONSTRUCTION-OF-GENOME-SCALE-METABOLIC-MODEL), a genome-scale metabolic model of Corynebacterium pseudopelargi. It holds 5 reactions and 1 gene.

reaction | equation | compartment | EC | gene rule | PMID
rxn04674 | S-Adenosyl-L-methionine + Demethylphylloquinone -> H+ + S-Adenosyl-homocysteine + Vitamin K1 | cytosol | 2.1.1.163 | NZ_CP033898_1_2089917_2089234 | -
1,4-dihydroxy-2-naphthoate octaprenyltransferase | 1-4-Dihydroxy-2-naphthoate + Farnesylfarnesylgeraniol -> PPi + CO2 + 2-Demethylmenaquinol 8 | cytosol | 2.5.1.74 | - | -
S-adenosylmethione:2-demthylmenaquinole methyltransferase (menaquinone 8) | S-Adenosyl-L-methionine + 2-Demethylmenaquinol 8 -> H+ + S-Adenosyl-homocysteine + Menaquinol 8 | cytosol | 2.1.1.163 | NZ_CP033898_1_2089917_2089234 | -
1-4-dihydroxy-2-naphthoate-hexaprenyltransferase | 1-4-Dihydroxy-2-naphthoate + all-trans-Hexaprenyl diphosphate -> PPi + CO2 + 2-[(2E,6E,10E,14E,18E)-3,7,11,15,19,23-hexamethyltetracosa-2,6,10,14,18,22-hexaen-1-yl]naphthalene-1,4-diol | cytosol | 2.5.1.74 | - | -
RXN-9220 | S-Adenosyl-L-methionine + 2-[(2E,6E,10E,14E,18E)-3,7,11,15,19,23-hexamethyltetracosa-2,6,10,14,18,22-hexaen-1-yl]naphthalene-1,4-diol -> H+ + S-Adenosyl-homocysteine + Menaquinol6 | cytosol | 2.1.1.163 | NZ_CP033898_1_2089917_2089234 | -